Organism: Micromonospora arida. Proteins placed by automatic annotation (unreviewed entries).

Sub-pathway: isopentenyl diphosphate from 1-deoxy-D-xylulose 5-phosphate
Step 1 of 6: 1-deoxy-D-xylulose-5-phosphate reductoisomerase (EC 1.1.1.267). Genes: dxr (DLJ58_13640, A0A3N9XA18)
  2-C-methyl-D-erythritol 4-phosphate + NADP(+) = 1-deoxy-D-xylulose 5-phosphate + NADPH + H(+) [RHEA:13717]
Step 2 of 6: 2-C-methyl-D-erythritol 4-phosphate cytidylyltransferase (EC 2.7.7.60). Genes: ispD (DLJ58_09490, A0A3N9XDH7), ispD (DLJ58_08355, A0A3N9XF03)
  2-C-methyl-D-erythritol 4-phosphate + CTP + H(+) = 4-CDP-2-C-methyl-D-erythritol + diphosphate [RHEA:13429]
Step 3 of 6: 4-(cytidine 5'-diphospho)-2-C-methyl-D-erythritol kinase (EC 2.7.1.148). Genes: ispE (DLJ58_33220, A0A3N9WJG2)
  4-CDP-2-C-methyl-D-erythritol + ATP = 4-CDP-2-C-methyl-D-erythritol 2-phosphate + ADP + H(+) [RHEA:18437]
Step 4 of 6: 2-C-methyl-D-erythritol 2,4-cyclodiphosphate synthase (EC 4.6.1.12). Genes: ispF (DLJ58_09485, A0A3N9XDL5)
  4-CDP-2-C-methyl-D-erythritol 2-phosphate = 2-C-methyl-D-erythritol 2,4-cyclic diphosphate + CMP [RHEA:23864]
Step 5 of 6: (E)-4-hydroxy-3-methylbut-2-enyl-diphosphate synthase (flavodoxin) (EC 1.17.7.3). Genes: ispG (DLJ58_13650, A0A3N9XAA4)
  (2E)-4-hydroxy-3-methylbut-2-enyl diphosphate + oxidized [flavodoxin] + H2O + 2 H(+) = 2-C-methyl-D-erythritol 2,4-cyclic diphosphate + reduced [flavodoxin] [RHEA:43604]
Step 6 of 6: 4-hydroxy-3-methylbut-2-enyl diphosphate reductase (EC 1.17.7.4). Genes: ispH (DLJ58_25490, A0A3N9WXR2)
  isopentenyl diphosphate + 2 oxidized [2Fe-2S]-[ferredoxin] + H2O = (2E)-4-hydroxy-3-methylbut-2-enyl diphosphate + 2 reduced [2Fe-2S]-[ferredoxin] + 2 H(+) [RHEA:24488]
  dimethylallyl diphosphate + 2 oxidized [2Fe-2S]-[ferredoxin] + H2O = (2E)-4-hydroxy-3-methylbut-2-enyl diphosphate + 2 reduced [2Fe-2S]-[ferredoxin] + 2 H(+) [RHEA:24825]

Pathway: isopentenyl diphosphate biosynthesis via DXP pathway (isoprenoid biosynthesis) in Micromonospora arida.
